Organism: Sphagnum fallax
Source: SfallaxCyc enzyme list, placed on PMN pathways by enzyme name (computationally predicted pathway/genome database)

Steps:
1. coenzyme A + a [pyruvate dehydrogenase E2 protein] N6-S-acetyldihydrolipoyl-L-lysine => acetyl-CoA + a [pyruvate dehydrogenase E2 protein] N6-dihydrolipoyl-L-lysine (EC 2.3.1.12)
   enzyme: lipoate acetyltransferase, encoded by Sphfalx03G042500, Sphfalx04G001200, Sphfalx11G005300, Sphfalx18G019400, Sphfalx18G051000, Sphfalx19G037700
   follows step 3
2. a [pyruvate dehydrogenase E2 protein] N6-dihydrolipoyl-L-lysine + NAD+ => a [pyruvate dehydrogenase E2 protein] N6-lipoyl-L-lysine + NADH + H+ (EC 1.8.1.4)
   enzyme: dihydrolipoamide dehydrogenase, encoded by Sphfalx12G107200, Sphfalx14G028400, Sphfalx08G108400, Sphfalx03G109400, Sphfalx06G031900
3. pyruvate + a [pyruvate dehydrogenase E2 protein] N6-lipoyl-L-lysine + H+ => a [pyruvate dehydrogenase E2 protein] N6-S-acetyldihydrolipoyl-L-lysine + CO2 (EC 1.2.4.1)
   enzyme: pyruvate:[dihydrolipoyllysine-residue acetyltransferase]-lipoyllysine 2-oxidoreductase, encoded by Sphfalx05G115500, Sphfalx01G100100, Sphfalx07G074600, Sphfalx02G025600, Sphfalx08G114100, Sphfalx03G055800, Sphfalx04G143900, Sphfalx04G144500, Sphfalx04G145100, Sphfalx05G066500

Genes (21): Sphfalx03G042500, Sphfalx04G001200, Sphfalx11G005300, Sphfalx18G019400, Sphfalx18G051000, Sphfalx19G037700, Sphfalx12G107200, Sphfalx14G028400, Sphfalx08G108400, Sphfalx03G109400, Sphfalx06G031900, Sphfalx05G115500, Sphfalx01G100100, Sphfalx07G074600, Sphfalx02G025600, Sphfalx08G114100, Sphfalx03G055800, Sphfalx04G143900, Sphfalx04G144500, Sphfalx04G145100, Sphfalx05G066500

Pathway name: pyruvate decarboxylation to acetyl CoA

Identifier: PYRUVDEHYD-PWY
Synonyms: pyruvate dehydrogenase complex; acetyl-CoA biosynthesis I (pyruvate dehydrogenase complex); pyruvic acid decarboxylation to acetyl CoA; pyruvate dehydrogenase system
Pathway class: Acetyl-CoA Biosynthesis; Carboxylic Acid Degradation
Part of: superpathway of acetyl-CoA biosynthesis; superpathway of cytosolic glycolysis (plants), pyruvate dehydrogenase and TCA cycle
Linked pathways: pyruvate -> Glycolysis; acetyl-CoA -> TCA cycle
Evidence in the reference record: experimental

Summary (from the reference record of this pathway):
General Information: 2-Oxo acid dehydrogenase complexes convert 2-oxo acids to the corresponding acyl-CoA derivatives in an irreversible reaction. Five members of this family are known at present, including the pyruvate dehydrogenase complex, the 2-oxoglutarate dehydrogenase complex, the branched-chain α-keto acid dehydrogenase complex, the glycine dehydrogenase complex, and the acetoin dehydrogenase complex. The 2-oxo acid dehydrogenase complexes share a common structure. They consist of three main components, namely a 2-oxo acid dehydrogenase (E1), a dihydrolipoamide acyltransferase (E2), and dihydrolipoamide dehydrogenase (E3). Plants have two forms of pyruvate dehydrogenase complex, one in the plastid and the other in the mitochondrion. The two complexes have distinct physiological roles. The plastid pyruvate dehydrogenase complex provides the main acetyl-CoA source for de novo fatty acid biosynthesis (fatty acid biosynthesis initiation I). The mitochondrial complex provides acetyl-CoA for the TCA cycle II (plants and fungi) cycle and NADH for oxidative phosphorylation. Both complexes are feedback inhibited by acetyl-CoA and NADH. However the two complexes differ in other aspects of enzyme characteristics. The mitochondrial complex but not the plastid one is regulated by phosphorylation. The plastid complex requires higher Mg2+ concentration and more alkaline pH for maximal enzyme activity [PMID 12631264].
